Organism: Neorickettsia findlayensis. Proteins placed by automatic annotation (unreviewed entries).

Sub-pathway: menaquinol from 1,4-dihydroxy-2-naphthoate
Step 2 of 2: demethylmenaquinone methyltransferase (EC 2.1.1.163); 2-methoxy-6-polyprenyl-1,4-benzoquinol methylase (EC 2.1.1.201). Genes: ubiE (GP480_03860, A0A6P1GBH8)
  a 2-demethylmenaquinol + S-adenosyl-L-methionine = a menaquinol + S-adenosyl-L-homocysteine + H(+) [RHEA:42640]
  a 2-methoxy-6-(all-trans-polyprenyl)benzene-1,4-diol + S-adenosyl-L-methionine = a 5-methoxy-2-methyl-3-(all-trans-polyprenyl)benzene-1,4-diol + S-adenosyl-L-homocysteine + H(+) [RHEA:28286]

Pathway: menaquinone biosynthesis (quinol/quinone metabolism) in Neorickettsia findlayensis.
